A KEGG organism pathway
Organism: Esox lucius (northern pike) (Eukaryotes > Animals > Fishes > other Teleostei)
Derived from the reference map by orthology, which does not show that the pathway is active here.

Genes:
- eef1a1l3 (105019383): elongation factor 1-alpha [K03231]
- eef1a1a (105023253): elongation factor 1-alpha 1 [K03231]
- eef1a1l2 (105027911): elongation factor 1-alpha [K03231]
- 105027913: elongation factor 1-alpha, oocyte form [K03231]
- senp2 (105019899): sentrin-specific protease 2-like [K03345; EC 3.4.22.68]
- nmd3 (105027384): 60S ribosomal export protein NMD3 [K07562]
- 105022884: GTP-binding nuclear protein Ran [K07936]
- ran (105028585): GTP-binding nuclear protein Ran [K07936]
- tpra (105006047): nucleoprotein TPR isoform X1 [K09291]
- tprb (105011855): nucleoprotein TPR isoform X3 [K09291]
- ube2ia (105013396): ubiquitin-conjugating enzyme E2 I [K10577]
- ube2ib (105021299): SUMO-conjugating enzyme UBC9 [K10577]
- 105029658: ubiquitin-conjugating enzyme E2 I [K10577]
- 105007016: small ubiquitin-related modifier 1 [K12160]
- sumo3b (105008098): small ubiquitin-related modifier 3 [K12160]
- sumo2a (105012271): small ubiquitin-related modifier 2 [K12160]
- sumo2b (105013127): small ubiquitin-related modifier 2 [K12160]
- sumo3a (105019893): small ubiquitin-related modifier 3 [K12160]
- sumo1 (105019953): small ubiquitin-related modifier 1 isoform X1 [K12160]
- ranbp2 (105016384): E3 SUMO-protein ligase RanBP2 [K12172; EC 2.3.2.-]
- ddx39b (105012335): spliceosome RNA helicase DDX39B [K12812; EC 5.6.2.7]
- acin1b (105020563): apoptotic chromatin condensation inducer in the nucleus isoform X1 [K12875]
- acin1a (105021555): apoptotic chromatin condensation inducer in the nucleus isoform X1 [K12875]
- 114830399: uncharacterized protein LOC114830399 [K12875]
- rbm8a (105019282): RNA-binding protein 8A [K12876]
- magoh (105005904): protein mago nashi homolog [K12877]
- thoc1 (105019902): THO complex subunit 1 [K12878]
- thoc2 (105025981): THO complex subunit 2 [K12879]
- thoc3 (105030665): THO complex subunit 3 [K12880]
- alyref (105012898): THO complex subunit 4 [K12881]
- 105021606: THO complex subunit 4-A [K12881]
- ncbp1 (105028015): nuclear cap-binding protein subunit 1 isoform X1 [K12882]
- ncbp2 (105011987): nuclear cap-binding protein subunit 2 [K12883]
- eif4a3 (105008739): eukaryotic initiation factor 4A-III [K13025; EC 5.6.2.7]
- pnn (105015487): pinin [K13114]
- snupn (105018681): snurportin-1 [K13151]
- srrm1 (105015814): serine/arginine repetitive matrix protein 1 isoform X1 [K13171]
- thoc5 (105025569): THO complex subunit 5 homolog [K13174]
- thoc6 (105030389): THO complex subunit 6 homolog isoform X1 [K13175]
- thoc7 (105017244): THO complex subunit 7 homolog [K13176]
- sec13 (105005644): protein SEC13 homolog [K14004]
- nxf1b (105010949): nuclear RNA export factor 1 [K14284]
- nxf1a (105026736): nuclear RNA export factor 1 isoform X1 [K14284]
- nxt2 (105024405): NTF2-related export protein 2 isoform X1 [K14285]
- xpot (105026531): exportin-T [K14288]
- xpo5 (105021374): exportin-5 [K14289]
- xpo1b (105008447): exportin-1 isoform X1 [K14290]
- xpo1a (105021538): exportin-1 [K14290]
- phax (105021750): phosphorylated adapter RNA export protein [K14291]
- kpnb1 (105013289): importin subunit beta-1 [K14293]
- pym1 (105022318): partner of Y14 and mago [K14294]
- nup50 (105026517): nuclear pore complex protein Nup50 [K14295]
- nup153 (105030276): nuclear pore complex protein Nup153 isoform X1 [K14296]
- nup98 (105007221): nuclear pore complex protein Nup98-Nup96 isoform X1 [K14297]
- rae1 (105017333): mRNA export factor isoform X1 [K14298]
- 105026338: mRNA export factor isoform X1 [K14298]
- seh1l (105006555): nucleoporin SEH1 isoform X1 [K14299]
- 105016481: nucleoporin SEH1 isoform X1 [K14299]
- nup133 (105021501): nuclear pore complex protein Nup133 [K14300]
- nup107 (105017799): nuclear pore complex protein Nup107 [K14301]
- nup37 (105030161): nucleoporin Nup37 [K14302]
- nup160 (105029516): nuclear pore complex protein Nup160 isoform X1 [K14303]
- nup85 (105013126): nuclear pore complex protein Nup85 [K14304]
- nup43 (105017903): nucleoporin Nup43 [K14305]
- nup62l (105026973): nuclear pore glycoprotein p62 isoform X1 [K14306]
- nup58 (105025644): nucleoporin p58/p45 isoform X1 [K14307]
- nup54 (105009047): nucleoporin p54 isoform X1 [K14308]
- nup93 (105018494): nuclear pore complex protein Nup93 [K14309]
- nup205 (105018122): nuclear pore complex protein Nup205 [K14310]
- nup188 (105028403): nucleoporin NUP188 homolog [K14311]
- nup155 (105025168): nuclear pore complex protein Nup155 isoform X1 [K14312]
- nup35 (105027299): nucleoporin NUP35 [K14313]
- 105024486: nuclear pore membrane glycoprotein 210 isoform X1 [K14314]
- nup210 (105024970): nuclear pore membrane glycoprotein 210 [K14314]
- ndc1 (105006069): nucleoporin NDC1 isoform X1 [K14315]
- pom121 (105023983): nuclear envelope pore membrane protein POM 121 [K14316]
- nup214 (105015113): nuclear pore complex protein Nup214 isoform X2 [K14317]
- nup88 (105011082): nuclear pore complex protein Nup88 [K14318]
- rangap1b (105025082): ran GTPase-activating protein 1 isoform X1 [K14319]
- rangap1a (105025787): ran GTPase-activating protein 1 isoform X1 [K14319]
- aaas (105026323): aladin [K14320]
- nup42 (105027724): nucleoporin-like protein 2 [K14321]
- casc3 (105013269): protein CASC3 isoform X1 [K14323]
- sap18 (105016423): histone deacetylase complex subunit SAP18 [K14324]
- sap18 (105019766): Sin3A-associated protein, 18kDa [K14324]
- 105007889: RNA-binding protein with serine-rich domain 1 isoform X2 [K14325]
- rnps1 (105027496): RNA-binding protein with serine-rich domain 1 [K14325]
- 105024419: regulator of nonsense transcripts 1 isoform X3 [K14326; EC 5.6.2.5, 5.6.2.3]
- upf1 (105026208): regulator of nonsense transcripts 1 isoform X1 [K14326; EC 5.6.2.5, 5.6.2.3]
- upf2 (105020176): regulator of nonsense transcripts 2 isoform X3 [K14327]
- upf3b (105025497): regulator of nonsense transcripts 3B [K14328]
- upf3a (105031343): regulator of nonsense transcripts 3A isoform X1 [K14328]
- kpna5 (105019192): importin subunit alpha-6/7 [K15042]
- kpna6 (105030240): importin subunit alpha-6/7 [K15042]
- kpna2 (105021580): importin subunit alpha-1 [K15043]
- tnpo3 (105020172): transportin-3 [K15436]
- cse1l (105017020): exportin-2 (importin alpha re-exporter) [K18423]
- xpo7 (105014757): exportin-7 isoform X1 [K18460]
- ddx19a (105013668): ATP-dependent RNA helicase DDX19B isoform X1 [K18655; EC 5.6.2.7]
- ddx19b (105030692): ATP-dependent RNA helicase DDX19B [K18655; EC 5.6.2.7]
- gle1 (105014169): nucleoporin GLE1 [K18723]
- tnpo2b (105012068): transportin-2 [K18727]
- 105013145: transportin-2 isoform X1 [K18727]
- tnpo1 (105027267): transportin-1 isoform X1 [K18752]
- ipo8 (105020153): importin-8 isoform X1 [K18755]
- ipo4 (105019533): importin-4 [K20221]
- ipo5 (105019710): importin-5 [K20222]
- ipo7 (105015255): importin-7 [K20223]
- ipo9 (105023693): importin-9 [K20224]
- tmem33 (105026043): transmembrane protein 33 [K20724]
- kpna1 (105009864): importin subunit alpha-5 [K23940]
- ahctf1 (105015724): protein ELYS [K25129]
- ipo11 (105023328): importin-11 [K25201]
- xpo4 (105016421): exportin-4 [K25203]
- xpo6 (105006446): exportin-6 [K25204]

This pathway is Nucleocytoplasmic transport - Esox lucius (northern pike).
KEGG pathway els03013
Class: Genetic Information Processing > Translation

The exchange of molecules between the nucleus and cytoplasm is mediated through nuclear pore complexes (NPCs) embedded in the nuclear envelope. The NPC is composed of highly conserved, distinct structural modules: the inner pore ring, the cytoplasmic and nuclear rings as well as the cytoplasmic filaments and the nuclear basket. Nuclear transport receptors (e.g. importins and exportins) mediate translocation of cargos through the NPC. Cargo proteins harbouring a nuclear export signal (NES) bind to exportins and Ran-GTP to form an export complex in the nucleoplasm. Nuclear export of bulk mRNA is provided by the non-karyopherin transport proteins TAP-p15 in a Ran-GTP-independent manner. Several EJC factors are known to function in mRNA export.
